# not assigned > no ontology > pumilio/Puf RNA-binding domain-containing protein;RNA

Organism: Chlamydomonas reinhardtii
Source: MapMan bin assignment (MapMan 3, JGI v5.5)

not assigned > no ontology > pumilio/Puf RNA-binding domain-containing protein;RNA > RNA binding (1):
CHLRE_12g544700v5

Parent bin: not assigned > no ontology
Child terms with annotated genes: not assigned > no ontology > pumilio/Puf RNA-binding domain-containing protein;RNA > RNA binding (1)
